Organism: Nonlabens spongiae. Proteins placed by automatic annotation (unreviewed entries).

Sub-pathway: malonyl-CoA from acetyl-CoA
Step 1 of 1: biotin carboxylase (EC 6.3.4.14). Genes: BST97_12070 (A0A1W6MM70)
  N(6)-biotinyl-L-lysyl-[protein] + hydrogencarbonate + ATP = N(6)-carboxybiotinyl-L-lysyl-[protein] + ADP + phosphate + H(+) [RHEA:13501]
Step 1 of 1: acetyl-CoA carboxytransferase (EC 2.1.3.15). Genes: accA (BST97_06250, A0A1W6MJ38), accD (BST97_07550, A0A1W6MJW8)
  N(6)-carboxybiotinyl-L-lysyl-[protein] + acetyl-CoA = N(6)-biotinyl-L-lysyl-[protein] + malonyl-CoA [RHEA:54728]

Pathway: malonyl-CoA biosynthesis (lipid metabolism) in Nonlabens spongiae.
